# Exopolysaccharide biosynthesis - Staphylococcus pseudintermedius HKU10-03
KEGG pathway ssd00543
Organism: Staphylococcus pseudintermedius HKU10-03 (Prokaryotes > Bacteria > Bacilli > Staphylococcus)
Derived from the reference map by orthology, which does not show that the pathway is active here.
Class: Metabolism > Glycan biosynthesis and metabolism

[Genes]
SPSINT_0459: Undecaprenyl-phosphate N-acetylglucosaminyl 1-phosphate transferase [K02851; EC 2.7.8.33, 2.7.8.35]
SPSINT_2331: Polysaccharide intercellular adhesin (PIA) biosynthesis N-glycosyltransferase IcaA [K11936; EC 2.4.1.-]
SPSINT_2332: hypothetical protein [K21461]
SPSINT_0203: Serine acetyltransferase [K00640; EC 2.3.1.30]
